L-proline degradation into L-glutamate in Massilia psychrophila

Class: Amino-acid degradation. Proteins placed by automatic annotation (unreviewed entries).

Sub-pathway: L-glutamate from L-proline
Step 2 of 2: L-glutamate gamma-semialdehyde dehydrogenase (EC 1.2.1.88); proline dehydrogenase (EC 1.5.5.2). Genes: putA (CR103_10485, A0A2G8T1J8)
  L-glutamate 5-semialdehyde + NAD(+) + H2O = L-glutamate + NADH + 2 H(+) [RHEA:30235]
  L-proline + a quinone = (S)-1-pyrroline-5-carboxylate + a quinol + H(+) [RHEA:23784]
